Organism: Rhodoferax lacus. Proteins placed by automatic annotation (unreviewed entries).

Sub-pathway: (R)-pantoate from 3-methyl-2-oxobutanoate
Step 1 of 2: 3-methyl-2-oxobutanoate hydroxymethyltransferase (EC 2.1.2.11). Genes: panB (DIC66_04945, A0A3E1RFQ7)
  (6R)-5,10-methylene-5,6,7,8-tetrahydrofolate + 3-methyl-2-oxobutanoate + H2O = 2-dehydropantoate + (6S)-5,6,7,8-tetrahydrofolate [RHEA:11824]

Sub-pathway: (R)-pantothenate from (R)-pantoate and beta-alanine
Step 1 of 1: pantoate--beta-alanine ligase (AMP-forming) (EC 6.3.2.1). Genes: panC (DIC66_04940, A0A3E1RHH7)
  (R)-pantoate + beta-alanine + ATP = (R)-pantothenate + AMP + diphosphate + H(+) [RHEA:10912]

Pathway: (R)-pantothenate biosynthesis (cofactor biosynthesis) in Rhodoferax lacus.
